Glycolysis / Gluconeogenesis in Chryseobacterium hominis DSM 19326
Subsystem of EMBL GEMs Chryseobacterium hominis DSM 19326, a genome-scale metabolic model of Chryseobacterium hominis DSM 19326. It holds 21 reactions and 24 genes.
The model file names no subsystems; reactions are grouped by the subsystem or pathway that their identifiers have in BiGG, VMH, KEGG or MetaCyc, so a group may be only a fragment of its pathway.

- Ethanol + NADP+ <=> Acetaldehyde + H+ + NADPH in the cytosol. Alcohol dehydrogenase (ethanol, NADP) (EC 1.1.1.1, 1.1.1.184, 1.1.1.2), encoded by WP_089769812.1 or WP_089771109.1.
- D-Glycerate 2-phosphate <=> H2O + Phosphoenolpyruvate in the cytosol. Enolase (EC 4.2.1.11), encoded by WP_089769376.1.
- ADP + H+ + Phosphoenolpyruvate => ATP + Pyruvate in the cytosol. Pyruvate kinase (EC 2.7.1.40), encoded by WP_089769272.1 or WP_089769278.1.
- CoA + NAD+ + Pyruvate => Acetyl-CoA + CO2 + NADH in the cytosol. Pyruvate dehydrogenase (EC 2.3.1.12), encoded by WP_089767733.1 and WP_089769847.1 and WP_089770338.1 and WP_089770355.1.
- D-Glucose 1-phosphate + H2O => D-Glucose + Phosphate in the periplasm. Glucose-1-phosphatase (EC 3.1.3.10), encoded by WP_089771015.1.
- NAD+ + Dihydrolipolprotein => H+ + NADH + Lipoylprotein in the cytosol. Glycine-cleavage complex (EC 1.8.1.4), encoded by WP_089767733.1.
- D-Glycerate 2-phosphate <=> 3-Phospho-D-glycerate in the cytosol. Phosphoglycerate mutase (EC 5.4.2.12), encoded by WP_089768714.1.
- 3-Phospho-D-glycerate + ATP <=> 3-Phospho-D-glyceroyl phosphate + ADP in the cytosol. Phosphoglycerate kinase (EC 2.7.2.3), encoded by WP_089769883.1.
- Glyceraldehyde 3-phosphate + NAD+ + Phosphate <=> 3-Phospho-D-glyceroyl phosphate + H+ + NADH in the cytosol. Glyceraldehyde-3-phosphate dehydrogenase (EC 1.2.1.59), encoded by WP_089770788.1.
- D-Fructose 1,6-bisphosphate <=> Dihydroxyacetone phosphate + Glyceraldehyde 3-phosphate in the cytosol. Fructose-bisphosphate aldolase (EC 4.1.2.13), encoded by WP_089770970.1.
- Dihydroxyacetone phosphate <=> Glyceraldehyde 3-phosphate in the cytosol. Triose-phosphate isomerase (EC 5.3.1.1), encoded by WP_089769883.1 or WP_089770812.1.
- D-Fructose 1,6-bisphosphate + H2O => D-Fructose 6-phosphate + Phosphate in the cytosol. Fructose-bisphosphatase (EC 3.1.3.11), encoded by WP_089767520.1.
- ATP + D-Fructose 6-phosphate => ADP + D-Fructose 1,6-bisphosphate + H+ in the cytosol. Phosphofructokinase (EC 2.7.1.11), encoded by WP_089770789.1.
- D-Glucose 6-phosphate <=> D-Fructose 6-phosphate in the cytosol. Glucose-6-phosphate isomerase (EC 5.3.1.9), encoded by WP_089769940.1.
- D-Glucose 6-phosphate + H2O => D-Glucose + Phosphate in the cytosol. Glucose-6-phosphate phosphatase (EC 3.1.3.9), encoded by WP_089768349.1.
- ATP + D-Glucose => ADP + D-Glucose 6-phosphate + H+ in the cytosol. Hexokinase (D-glucose:ATP) (EC 2.7.1.2), encoded by WP_089769590.1.
- Glycogen => Branching glycogen in the cytosol. 1,4-alpha-glucan branching enzyme (glycogen -> bglycogen) (EC 2.4.1.18), encoded by WP_089771013.1.
- Branching glycogen => Glycogen in the cytosol. Glycogen debranching enzyme (bglycogen -> glycogen) (EC 2.4.1.18), no gene assigned.
- Glycogen + Phosphate => D-Glucose 1-phosphate in the cytosol. Glycogen phosphorylase, encoded by WP_089770362.1 or WP_089771013.1.
- ATP + D-Glucose 1-phosphate + H+ => ADPglucose + Diphosphate in the cytosol. Glucose-1-phosphate adenylyltransferase (EC 2.7.7.27), encoded by WP_089771015.1.
- ADPglucose => ADP + Glycogen + H+ in the cytosol. Glycogen synthase (ADPGlc) (EC 2.4.1.21), encoded by WP_089768928.1 or WP_089771014.1.